3-deoxy-D-manno-octulosonate biosynthesis in Alteromonas aestuariivivens

Class: Carbohydrate biosynthesis. Proteins placed by automatic annotation (unreviewed entries).

Sub-pathway: 3-deoxy-D-manno-octulosonate from D-ribulose 5-phosphate
Step 2 of 3: 3-deoxy-8-phosphooctulonate synthase (EC 2.5.1.55). Genes: kdsA (DXV75_05965, A0A3D8MB88)
  D-arabinose 5-phosphate + phosphoenolpyruvate + H2O = 3-deoxy-alpha-D-manno-2-octulosonate-8-phosphate + phosphate [RHEA:14053]
